Riboflavin biosynthesis in Psychrobacter piechaudii

Class: Cofactor biosynthesis. Proteins placed by automatic annotation (unreviewed entries).

Sub-pathway: 2-hydroxy-3-oxobutyl phosphate from D-ribulose 5-phosphate
Step 1 of 1: 3,4-dihydroxy-2-butanone-4-phosphate synthase (EC 4.1.99.12). Genes: ribBA (A1232T_00877, A0A1R4GP40)
  D-ribulose 5-phosphate = (2S)-2-hydroxy-3-oxobutyl phosphate + formate + H(+) [RHEA:18457]

Sub-pathway: 5-amino-6-(D-ribitylamino)uracil from GTP
Step 1 of 4: GTP cyclohydrolase II (EC 3.5.4.25). Genes: ribA (A1232T_00173, A0A1R4GBX5)
  GTP + 4 H2O = 2,5-diamino-6-hydroxy-4-(5-phosphoribosylamino)-pyrimidine + formate + 2 phosphate + 3 H(+) [RHEA:23704]
Step 2 of 4: diaminohydroxyphosphoribosylaminopyrimidine deaminase (EC 3.5.4.26); 5-amino-6-(5-phosphoribosylamino)uracil reductase (EC 1.1.1.193). Genes: ribD (A1232T_01698, A0A1R4GW87)
  2,5-diamino-6-hydroxy-4-(5-phosphoribosylamino)-pyrimidine + H2O + H(+) = 5-amino-6-(5-phospho-D-ribosylamino)uracil + NH4(+) [RHEA:21868]
  5-amino-6-(5-phospho-D-ribitylamino)uracil + NADP(+) = 5-amino-6-(5-phospho-D-ribosylamino)uracil + NADPH + H(+) [RHEA:17845]

Sub-pathway: riboflavin from 2-hydroxy-3-oxobutyl phosphate and 5-amino-6-(D-ribitylamino)uracil
Step 1 of 2: 6,7-dimethyl-8-ribityllumazine synthase (EC 2.5.1.78). Genes: ribH (A1232T_01861, A0A1R4GWR6)
  (2S)-2-hydroxy-3-oxobutyl phosphate + 5-amino-6-(D-ribitylamino)uracil = 6,7-dimethyl-8-(1-D-ribityl)lumazine + phosphate + 2 H2O + H(+) [RHEA:26152]
